Organism: Sorghum bicolor
Source: MapMan bin assignment (PLAZA 5.0)

Genes assigned to this bin (1):
- LOC8081504 (putative clathrin assembly protein At2g25430)

MapMan bin: Vesicle trafficking > post-Golgi trafficking > clathrin coated vesicle (CCV) machinery > TPLATE cargo co-adaptor complex > component CAP1/ECA4
Identifier: 22.3.1.7.6
Parent bin: Vesicle trafficking > post-Golgi trafficking > clathrin coated vesicle (CCV) machinery > TPLATE cargo co-adaptor complex
